Organism: Lupinus albus
Source: MapMan bin assignment (PLAZA 5.0)

Genes assigned to this bin (2):
- Lalb_Chr07g0178901
- Lalb_Chr12g0197861

MapMan bin: Protein biosynthesis > ribosome biogenesis > large ribosomal subunit (LSU) > LSU processome > pre-60S ribosomal subunit nuclear assembly > ARPF2-ARRS1 assembly complex > component ARRS1
Identifier: 17.1.2.2.1.11.2
Parent bin: Protein biosynthesis > ribosome biogenesis > large ribosomal subunit (LSU) > LSU processome > pre-60S ribosomal subunit nuclear assembly > ARPF2-ARRS1 assembly complex
